Organism: Gossypium hirsutum
Source: MapMan bin assignment (PLAZA 5.0)

Genes assigned to this bin (2):
- Gohir.A09G029300
- Gohir.D09G029000

MapMan bin: Protein translocation > nucleus > nucleocytoplasmic transport > nuclear pore complex (NPC) > transmembrane ring > nucleoporin (GP210)
Identifier: 23.5.1.1.4.1
Parent bin: Protein translocation > nucleus > nucleocytoplasmic transport > nuclear pore complex (NPC) > transmembrane ring
